Solute transport > carrier-mediated transport > DMT superfamily > glutathione transporter (CLT)
Olea europaea, MapMan bin assignment (PLAZA 5.0)

Identifier: 24.2.1.3
Parent bin: Solute transport > carrier-mediated transport > DMT superfamily

Genes assigned to this bin (5):
Oeu025909.4 Oeu038174.2 Oeu061704.1 Oeu061705.1 Oeu061706.1
